A KEGG organism pathway
Organism: Metamycoplasma hyosynoviae (Prokaryotes > Bacteria > Mycoplasmatota > Metamycoplasma)
Derived from the reference map by orthology, which does not show that the pathway is active here.

[Reaction sequence 1]
1. Glycerone phosphate <=> D-Glyceraldehyde 3-phosphate. D-Glyceraldehyde 3-phosphate <=> Glycerone phosphate (R01015, EC 5.3.1.1). Catalysed by triosephosphate isomerase (TIM): MHSN_01880.
2. D-Glyceraldehyde 3-phosphate <=> 3-Phospho-D-glyceroyl phosphate. D-Glyceraldehyde 3-phosphate + Orthophosphate + NAD+ <=> 3-Phospho-D-glyceroyl phosphate + NADH + H+ (R01061, EC 1.2.1.12). Catalysed by glyceraldehyde 3-phosphate dehydrogenase (phosphorylating): MHSN_01530.
3. 3-Phospho-D-glyceroyl phosphate <=> 3-Phospho-D-glycerate. ATP + 3-Phospho-D-glycerate <=> ADP + 3-Phospho-D-glyceroyl phosphate (R01512, EC 2.7.2.3). Catalysed by phosphoglycerate kinase: MHSN_02470.
4. 3-Phospho-D-glycerate <=> 2-Phospho-D-glycerate. 2-Phospho-D-glycerate <=> 3-Phospho-D-glycerate (R01518, EC 5.4.2.12). Catalysed by 2,3-bisphosphoglycerate-independent phosphoglycerate mutase: MHSN_01285.
5. 2-Phospho-D-glycerate <=> Phosphoenolpyruvate. 2-Phospho-D-glycerate <=> Phosphoenolpyruvate + H2O (R00658, EC 4.2.1.11). Catalysed by enolase 1/2/3: MHSN_02335.
6. Phosphoenolpyruvate => Pyruvate. ATP + Pyruvate <=> ADP + Phosphoenolpyruvate (R00200, EC 2.7.1.40). Catalysed by pyruvate kinase: MHSN_00220.

[Reaction sequence 2 (genes listed for only part of it)]
1. alpha-D-Glucose => alpha-D-Glucose 6-phosphate. Reaction R01786 or R02189 or R09085. No gene is listed for this step.
2. alpha-D-Glucose 6-phosphate <=> D-Fructose 6-phosphate (R13199, EC 5.3.1.9). Catalysed by glucose-6-phosphate isomerase: MHSN_00350.
3. D-Fructose 6-phosphate => D-Fructose 1,6-bisphosphate. Reaction R00756 or R05805. No gene is listed for this step.
4. D-Fructose 1,6-bisphosphate <=> Glycerone phosphate + D-Glyceraldehyde 3-phosphate (R01068, EC 4.1.2.13). Catalysed by fructose-bisphosphate aldolase, class II: MHSN_00075.
5. Glycerone phosphate <=> D-Glyceraldehyde 3-phosphate. Reaction R01015 (MHSN_01880), as in step 1 of reaction sequence 1.
6. D-Glyceraldehyde 3-phosphate <=> 3-Phospho-D-glyceroyl phosphate. Reaction R01061 (MHSN_01530), as in step 2 of reaction sequence 1.
7. 3-Phospho-D-glyceroyl phosphate <=> 3-Phospho-D-glycerate. Reaction R01512 (MHSN_02470), as in step 3 of reaction sequence 1.
8. 3-Phospho-D-glycerate <=> 2-Phospho-D-glycerate. Reaction R01518 (MHSN_01285), as in step 4 of reaction sequence 1.
9. 2-Phospho-D-glycerate <=> Phosphoenolpyruvate. Reaction R00658 (MHSN_02335), as in step 5 of reaction sequence 1.
10. Phosphoenolpyruvate => Pyruvate. Reaction R00200 (MHSN_00220), as in step 6 of reaction sequence 1.

[Further reactions]
* alpha-D-Glucose 6-phosphate <=> beta-D-Glucose 6-phosphate (R02739, EC 5.3.1.9). Catalysed by glucose-6-phosphate isomerase: MHSN_00350.
* alpha-D-Glucose 6-phosphate <=> beta-D-Fructose 6-phosphate (R02740, EC 5.3.1.9). Catalysed by glucose-6-phosphate isomerase: MHSN_00350.
* (S)-Lactate <=> Pyruvate. (S)-Lactate + NAD+ <=> Pyruvate + NADH + H+ (R00703, EC 1.1.1.27). Catalysed by L-lactate dehydrogenase: MHSN_00345.
* D-Glucose 1-phosphate <=> alpha-D-Glucose 6-phosphate (R00959, EC 5.4.2.2). Catalysed by phosphoglucomutase: MHSN_01570.

The pathway described above: Glycolysis / Gluconeogenesis - Metamycoplasma hyosynoviae
KEGG pathway mhyv00010
Class: Metabolism > Carbohydrate metabolism

[Modules complete in this genome]
* Glycolysis, core module involving three-carbon compounds (M00002)
